Organism: Homo sapiens
Evidence: text mining, prediction, high-throughput screens or automatic expansion of pathway diagrams; not curated as such by hand

Text-mined or predicted regulation:
1. Transcription factors without a cited paper, each regulates transcription of [this gene product]: E2F1, E2F4, ETS1, GATA3, HNF4A, TFAP2C [PAZAR, DoRothEA confidence D]; GLYR1 [ReMap, DoRothEA confidence D]; TP53 [ARACNe-GTEx, PAZAR, DoRothEA confidence D]

Target: GEMIN5
Identifier: Q8TEQ6
Protein name: Gem-associated protein 5